sucrose degradation III (sucrose invertase)

Organism: Brassica rapa ssp. Pekinensis
Source: ChinesecabbageCyc enzyme list, placed on PMN pathways by enzyme name (computationally predicted pathway/genome database)

Steps:
1. sucrose + H2O => β-D-fructofuranose + D-glucopyranose (EC 3.2.1.26, 3.2.1.48; 3.2.1.48-RXN)
   no enzyme is linked to this step in the database
2. D-glucopyranose + ATP => D-glucopyranose 6-phosphate + ADP + H+ (EC 2.7.1.1, 2.7.1.2; GLUCOKIN-RXN)
   enzyme: hexokinase, encoded by BRAA09G012610.3.5C, BRAA03G056840.3.5C, BRAA09G058040.3.5C, BRAA05G019500.3.5C, BRAA05G028200.3.5C, BRAA10G006400.3.5C, BRAA06G003310.3.5C, BRAA07G000910.3.5C, BRAA01G018900.3.5C, BRAA08G003020.3.5C
   enzyme: glucokinase, encoded by BRAA01G001130.3.5C, BRAA08G022130.3.5C
3. α-D-glucose 6-phosphate <=> β-D-fructofuranose 6-phosphate (EC 5.3.1.9; PGLUCISOM-RXN)
   enzyme: glucose-6-phosphate isomerase, encoded by BRAA09G020290.3.5C, BRAA03G052860.3.5C, BRAA01G015430.3.5C, BRAA07G010240.3.5C
4. β-D-fructofuranose + ATP => H+ + β-D-fructofuranose 6-phosphate + ADP (EC 2.7.1.4; FRUCTOKINASE-RXN)
   enzyme: fructokinase, encoded by BRAA03G015280.3.5C, BRAA03G016630.3.5C, BRAA09G012610.3.5C, BRAA03G027470.3.5C, BRAA04G002600.3.5C, BRAA04G023900.3.5C, BRAA09G046940.3.5C, BRAA09G051240.3.5C, BRAA09G051260.3.5C, BRAA09G058040.3.5C, BRAA05G013440.3.5C, BRAA09G065930.3.5C, BRAA05G019500.3.5C, BRAA05G028200.3.5C, BRAA10G004610.3.5C, BRAA10G006400.3.5C, BRAA10G010640.3.5C, BRAA06G003310.3.5C, BRAA01G001130.3.5C, BRAA07G000910.3.5C, BRAA07G024710.3.5C, BRAA07G033170.3.5C, BRAA07G035190.3.5C, BRAA08G003020.3.5C, BRAA08G022130.3.5C, BRAA08G034710.3.5C
   follows step 1

Genes (32): BRAA09G012610.3.5C, BRAA03G056840.3.5C, BRAA09G058040.3.5C, BRAA05G019500.3.5C, BRAA05G028200.3.5C, BRAA10G006400.3.5C, BRAA06G003310.3.5C, BRAA01G001130.3.5C, BRAA07G000910.3.5C, BRAA01G018900.3.5C, BRAA08G003020.3.5C, BRAA08G022130.3.5C, BRAA09G020290.3.5C, BRAA03G052860.3.5C, BRAA01G015430.3.5C, BRAA07G010240.3.5C, BRAA03G015280.3.5C, BRAA03G016630.3.5C, BRAA03G027470.3.5C, BRAA04G002600.3.5C, BRAA04G023900.3.5C, BRAA09G046940.3.5C, BRAA09G051240.3.5C, BRAA09G051260.3.5C, BRAA05G013440.3.5C, BRAA09G065930.3.5C, BRAA10G004610.3.5C, BRAA10G010640.3.5C, BRAA07G024710.3.5C, BRAA07G033170.3.5C, BRAA07G035190.3.5C, BRAA08G034710.3.5C

Identifier: PWY-621
Synonyms: sucrose mobilization
Pathway class: Sucrose Degradation
Part of: superpathway of sucrose and starch metabolism I (non-photosynthetic tissue)
Evidence in the reference record: computational

Summary (from the reference record of this pathway):
In plants, sucrose is cleaved by either invertase or sucrose synthase. Invertase activity is found in the cytoplasm, vacuole, and apoplast, whereas sucrose cleavage by sucrose synthase is only found in the cytoplasm. Hexoses derived from sucrose degradation are used to meet the energy and substrate requirements for plant growth or are used in the synthesis of fructans, starch, and cellulose.
